One subsystem of EMBL GEMs Alicyclobacillus pomorum DSM 14955, a genome-scale metabolic model of Alicyclobacillus pomorum DSM 14955: 4 reactions.
The model file names no subsystems; reactions are grouped by the subsystem or pathway that their identifiers have in BiGG, VMH, KEGG or MetaCyc, so a group may be only a fragment of its pathway.

- Undecaprenyl phosphate + UDPgalactose => UMP + Undecaprenyl-diphosphate-galactose in the cytosol. Galactosyltransferase LPS O antigen biosynthesis, no gene assigned.
- DTDP-L-rhamnose + Undecaprenyl-diphosphate-galactose => DTDP + H+ + Undecaprenyl-diphosphate-galactose-rhamnose in the cytosol. Rhamnosyl transferase LPS O antigen biosynthesis, no gene assigned.
- GDP-D-mannose + Undecaprenyl-diphosphate-galactose-rhamnose => GDP + H+ + Undecaprenyl-diphosphate-galactose-rhamnose-mannose in the cytosol. Mannosyl transferase LPS O antigen biosynthesis, no gene assigned.
- Undecaprenyl-diphosphate-galactose-rhamnose-mannose + CDP-abequose => CDP + H+ + Undecaprenyl diphosphate galactose-rhamnose-mannose-abequose in the cytosol. Abequosyl transferase LPS O antigen biosynthesis, no gene assigned.

Subsystem: Lipopolysaccharide Biosynthesis / Recycling